superpathway of polyamine biosynthesis II

Organism: Brassica oleracea var. capitata
Source: Boleracea_capitataCyc enzyme list, placed on PMN pathways by enzyme name (computationally predicted pathway/genome database)

Identifier: POLYAMINSYN3-PWY
Synonyms: polyamn
Pathway class: Amide, Amidine, Amine, and Polyamine Biosynthesis
Sub-pathways: spermidine biosynthesis I; putrescine biosynthesis III; putrescine biosynthesis II
Evidence in the reference record: computational

Summary (from the reference record of this pathway):
The polyamines (the most common of which are putrescine, spermidine, and spermine) are a group of positively charged organic polycations that are involved in many biological processes, including binding to nucleic acids, stabilizing membranes, and stimulating several enzymes [PMID 3157043, 4873311, 1409623, 2185470]. While it is clear that polyamines are essential for normal cell growth, we still do not fully understand their specific molecular functions in vivo [PMID 3157043]. putrescine and spermidine are found in all life forms, and spermine is found mostly in eukaryotes. In plants, the biosynthesis of polyamines proceeds through N-carbamoylputrescine. The enzyme involved in reaction from N-carbamoylputrescine to putrescine has recently been described [PMID 12435743].

Reactions in order:
[putrescine biosynthesis II]
1. L-arginine + H+ => agmatine + CO2 (EC 4.1.1.19; ARGDECARBOX-RXN; location: periplasm (sensu Gram-negative Bacteria), cytosol)
   no enzyme is linked to this step in the database
2. H2O + agmatine => ammonium + N-carbamoylputrescine (EC 3.5.3.12; AGMATINE-DEIMINASE-RXN)
   enzyme: agmatine deaminase, encoded by Bol008827, Bol043816, Bol043815
3. 2 H+ + N-carbamoylputrescine + H2O => putrescine + CO2 + ammonium (EC 3.5.1.53; N-CARBAMOYLPUTRESCINE-AMIDASE-RXN)
   enzyme: N-carbamoylputrescine amidohydrolase, encoded by Bol026428, Bol039772
[putrescine biosynthesis III]
4. H2O + L-arginine => urea + L-ornithine (EC 3.5.3.1; ARGINASE-RXN)
   enzyme: arginase, encoded by Bol025605
5. L-ornithine + H+ => putrescine + CO2 (EC 4.1.1.17; ORNDECARBOX-RXN)
   no enzyme is linked to this step in the database
[spermidine biosynthesis I]
6. S-adenosyl-L-methionine + H+ => S-adenosyl 3-(methylsulfanyl)propylamine + CO2 (EC 4.1.1.50; SAMDECARB-RXN)
   enzyme: S-adenosylmethionine decarboxylase, encoded by Bol034525, Bol034377, Bol030497, Bol014667, Bol007143, Bol030881
7. putrescine + S-adenosyl 3-(methylsulfanyl)propylamine => H+ + spermidine + S-methyl-5'-thioadenosine (EC 2.5.1.16; SPERMIDINESYN-RXN)
   enzyme: spermidine synthase, encoded by Bol008680, Bol030278, Bol005767, Bol038465, Bol017160, Bol012269, Bol012268
8. spermidine + S-adenosyl 3-(methylsulfanyl)propylamine => H+ + spermine + S-methyl-5'-thioadenosine (EC 2.5.1.22; SPERMINE-SYNTHASE-RXN)
   enzyme: spermine synthase, encoded by Bol035897, Bol035896, Bol030278, Bol007102, Bol017160

Genes (22): Bol008827, Bol043816, Bol043815, Bol026428, Bol039772, Bol025605, Bol034525, Bol034377, Bol030497, Bol014667, Bol007143, Bol030881, Bol008680, Bol030278, Bol005767, Bol038465, Bol017160, Bol012269, Bol012268, Bol035897, Bol035896, Bol007102
